Organism: Homo sapiens

Components:
1. L1TD1 (LINE-1 type transposase domain-containing protein 1, UniProt Q5T7N2)
2. ELMOD1 (ELMO domain-containing protein 1, UniProt Q8N336)
3. CHAC1 (Glutathione-specific gamma-glutamylcyclotransferase 1, UniProt Q9BUX1)

hu.MAP: huMAP3_12569.1
Evidence: machine learning method evidence used in automatic assertion (ECO:0008004)

Complex: Predicted complex CHAC1-ELMOD1-L1TD1
Complex Portal accession: CPX-13194